# Ornithobacterium rhinotracheale AT-806-S23-11-1

Carbohydrate-active enzymes of this genome, by CAZy family (locus or protein name [GenBank protein]).
Taxonomy ID: 28251
Lineage: cellular organisms; Bacteria; Pseudomonadati; FCB group; Bacteroidota/Chlorobiota group; Bacteroidota; Flavobacteriia; Flavobacteriales; Weeksellaceae; Ornithobacterium
Glycoside Hydrolases (GH) in 38 proteins; GlycosylTransferases (GT) in 26 proteins; Polysaccharide Lyases (PL) in 2 proteins; Carbohydrate Esterases (CE) in 3 proteins; Carbohydrate-Binding Modules (CBM) in 10 proteins

GH2
  RAO06_09500 [XHT65393.1]
  RAO06_08855 [XHT63992.1]
  RAO06_06500 (fragment) [XHT63561.1]
GH2+CBM32
  RAO06_06185 [XHT65375.1]
GH3
  RAO06_01515 [XHT64621.1]
GH13
  RAO06_02545 [XHT64802.1]
  RAO06_08865 [XHT63994.1]
GH18
  RAO06_01745 [XHT64661.1]
  RAO06_08420 [XHT63911.1]
GH19
  RAO06_07360 [XHT63715.1]
  RAO06_05360 [XHT65334.1]
  RAO06_01890 [XHT64686.1]
  RAO06_05545 [XHT63383.1]
GH20
  RAO06_00680 (fragment) [XHT64463.1]
  RAO06_08990 [XHT64018.1]
  RAO06_09505 [XHT64111.1]
GH27
  RAO06_01345 [XHT64592.1]
GH27+CBM35
  RAO06_02610 [XHT64815.1]
GH29
  RAO06_01530 [XHT64623.1]
  RAO06_00085 [XHT64352.1]
GH31+CBM32
  RAO06_01470 [XHT64616.1]
GH33
  RAO06_08860 [XHT63993.1]
GH73+CBM50+CBM50
  RAO06_05895 [XHT63448.1]
GH84
  RAO06_06275 [XHT63520.1]
GH88
  RAO06_08820 [XHT63985.1]
GH92
  RAO06_06515 [XHT63564.1]
  RAO06_02750 [XHT64841.1]
  RAO06_09450 [XHT64101.1]
GH97
  RAO06_01985 [XHT64702.1]
  RAO06_01755 [XHT64663.1]
GH109
  RAO06_07995 [XHT63834.1]
GH125
  RAO06_00165 [XHT64367.1]
GH130
  RAO06_08985 [XHT64017.1]
GH154
  RAO06_10435 [XHT64295.1]
GH171
  RAO06_06455 [XHT63553.1]
GT2
  RAO06_04535 [XHT65177.1]
  RAO06_05015 [XHT65271.1]
  RAO06_00195 [XHT64373.1]
  RAO06_00190 [XHT64372.1]
  RAO06_01355 [XHT64594.1]
  RAO06_06725 [XHT63603.1]
  RAO06_04545 (fragment) [XHT65179.1]
  RAO06_05275 [XHT65373.1]
  RAO06_05025 [XHT65273.1]
  RAO06_00820 [XHT64490.1]
GT4
  RAO06_04555 [XHT65181.1]
  RAO06_05000 [XHT65268.1]
  RAO06_01520 (BshA) [XHT64622.1]
  RAO06_04550 [XHT65180.1]
GT5
  RAO06_05810 (fragment) [XHT63431.1]
  RAO06_10565 [XHT64321.1]
GT9
  RAO06_06425 [XHT63549.1]
GT19
  RAO06_06700 (LpxB) [XHT63598.1]
GT28
  RAO06_06220 (MurG) [XHT63509.1]
GT30
  RAO06_07885 [XHT63815.1]
GT35
  RAO06_07555 (GlgP) [XHT63752.1]
GT51
  RAO06_03610 (MtgA) [XHT65000.1]
  RAO06_05760 [XHT63421.1]
GT119
  RAO06_06225 [XHT63510.1]
  RAO06_04420 (RodA) [XHT65366.1]
GTnc
  RAO06_00080 [XHT64351.1]
PL8
  RAO06_04200 [XHT65115.1]
  RAO06_04195 [XHT65114.1]
CE4
  RAO06_09205 [XHT64054.1]
CE11
  RAO06_04740 [XHT65217.1]
CE14
  RAO06_00335 (Bshb1) [XHT64401.1]
CBM20+CBM20+GH77
  RAO06_08775 [XHT63976.1]
CBM32
  RAO06_10540 [XHT64316.1]
  RAO06_04265 [XHT65128.1]
CBM48+GH13
  RAO06_09385 [XHT64088.1]
  RAO06_08025 (GlgX) [XHT63839.1]
CBM50+CBM50+CBM50+CBM50
  RAO06_08270 [XHT63885.1]